Pentose phosphate pathway in Macrococcoides caseolyticum JCSC5402
Subsystem of KBase model GCF_000010585.1, a genome-scale metabolic model of Macrococcoides caseolyticum JCSC5402. It holds 15 reactions and 14 genes.
The model file names no subsystems; reactions are grouped by the subsystem or pathway that their identifiers have in BiGG, VMH, KEGG or MetaCyc, so a group may be only a fragment of its pathway.

reaction | equation | compartment | EC | gene rule | PMID
beta-D-Glucose:NAD+ 1-oxoreductase | NAD + beta-D-Glucose <=> NADH + H+ + Gluconolactone | cytosol | 1.1.1.118, 1.1.1.47 | MCCL_RS00960 and MCCL_RS09175 | -
beta-D-Glucose:NADP+ 1-oxoreductase | NADP + beta-D-Glucose <=> NADPH + H+ + Gluconolactone | cytosol | 1.1.1.119, 1.1.1.47 | MCCL_RS00960 and MCCL_RS09175 | -
ATP:D-ribose 5-phosphotransferase | ATP + D-Ribose <=> ADP + H+ + ribose-5-phosphate | cytosol | 2.7.1.15 | MCCL_RS01910 and MCCL_RS01825 | -
D-ribose-5-phosphate aldose-ketose-isomerase | ribose-5-phosphate <=> D-Ribulose5-phosphate | cytosol | 5.3.1.6 | MCCL_RS09945 | -
D-Ribulose-5-phosphate 3-epimerase | D-Ribulose5-phosphate <=> D-Xylulose5-phosphate | cytosol | 5.1.3.1 | MCCL_RS04365 | -
Sedoheptulose-7-phosphate:D-glyceraldehyde-3-phosphate glycolaldehyde transferase | Glyceraldehyde3-phosphate + Sedoheptulose7-phosphate <=> ribose-5-phosphate + D-Xylulose5-phosphate | cytosol | 2.2.1.1 | MCCL_RS05605 | -
ATP:D-ribose-5-phosphate diphosphotransferase | ATP + ribose-5-phosphate <=> AMP + H+ + PRPP | cytosol | 2.7.6.1 | MCCL_RS10685 | -
D-Ribose 1,5-phosphomutase | Ribose 1-phosphate <=> ribose-5-phosphate | cytosol | 5.4.2.2, 5.4.2.7 | MCCL_RS10075 | -
6-Phospho-D-glucono-1,5-lactone lactonohydrolase | H2O + 6-phospho-D-glucono-1-5-lactone => H+ + 6-Phospho-D-gluconate | cytosol | 3.1.1.31 | MCCL_RS09330 | -
6-Phospho-D-gluconate:NADP+ 2-oxidoreductase (decarboxylating) | NADP + 6-Phospho-D-gluconate => NADPH + CO2 + D-Ribulose5-phosphate | cytosol | 1.1.1.351, 1.1.1.44 | MCCL_RS06445 | -
ATP:D-Gluconate 6-phosphotransferase | ATP + GLCN <=> ADP + H+ + 6-Phospho-D-gluconate | cytosol | 2.7.1.12 | MCCL_RS02210 | -
2-Deoxy-D-ribose 1-phosphate 1,5-phosphomutase | deoxyribose-1-phosphate <=> deoxyribose-5-phosphate | cytosol | 5.4.2.7 | MCCL_RS10075 | -
2-deoxy-D-ribose-5-phosphate acetaldehyde-lyase (D-glyceraldehyde-3-phosphate-forming) | deoxyribose-5-phosphate <=> Acetaldehyde + Glyceraldehyde3-phosphate | cytosol | 4.1.2.4 | MCCL_RS10085 | -
sedoheptulose-7-phosphate:D-glyceraldehyde-3-phosphate glyceronetransferase | Glyceraldehyde3-phosphate + Sedoheptulose7-phosphate <=> D-fructose-6-phosphate + D-Erythrose4-phosphate | cytosol | 2.2.1.2 | MCCL_RS08265 | -
Deoxyribokinase | ADP + H+ + deoxyribose-5-phosphate <=> ATP + Thyminose | cytosol | 2.7.1.15 | MCCL_RS01910 and MCCL_RS01825 | -

Genes: MCCL_RS00960, MCCL_RS09175, MCCL_RS09945, MCCL_RS01910, MCCL_RS01825, MCCL_RS04365, MCCL_RS09330, MCCL_RS08265, MCCL_RS10075, MCCL_RS10085, MCCL_RS10685, MCCL_RS06445, MCCL_RS05605, MCCL_RS02210